# TGF-beta signaling pathway - Cervus canadensis (wapiti)
KEGG pathway ccad04350
Organism: Cervus canadensis (wapiti) (Eukaryotes > Animals > Mammals > Artiodactyla)
Genes are placed on KEGG's reference pathway by orthology. The organism may not use every step.
Class: Environmental Information Processing > Signal transduction

The transforming growth factor-beta (TGF-beta) family members, which include TGF-betas, activins and bone morphogenetic proteins (BMPs), are structurally related secreted cytokines found in species ranging from worms and insects to mammals. A wide spectrum of cellular functions such as proliferation, apoptosis, differentiation and migration are regulated by TGF-beta family members. TGF-beta family member binds to the Type II receptor and recruits Type I, whereby Type II receptor phosphorylates and activates Type I. The Type I receptor, in turn, phosphorylates receptor-activated Smads ( R-Smads: Smad1, Smad2, Smad3, Smad5, and Smad8). Once phosphorylated, R-Smads associate with the co-mediator Smad, Smad4, and the heteromeric complex then translocates into the nucleus. In the nucleus, Smad complexes activate specific genes through cooperative interactions with other DNA-binding and coactivator (or co-repressor) proteins.

[Interactions and regulation (reference wiring, genes placed by orthology)]
- Key: -> activation, -| inhibition, => induced expression, =| repressed expression, --- binding, -+- dissociation, ..> indirect effect, -/- lost interaction, ... state change.
- BMP2/BMP4/BMP6 -> BMPR1A/BMPR1B/ACVR1
- BMPR1A/BMPR1B/ACVR1 -> SMAD1/SMAD5/SMAD9 (phosphorylation)
- BMPR1A/BMPR1B/ACVR1 --- BMPR2/ACVR2A; the complex of HJV + NEO1
- INHBB -> BMPR1A/BMPR1B/ACVR1
- the complex of SMAD4 + SMAD1/SMAD5/SMAD9 => HAMP
- NEO1 --- HJV
- RGMA/RGMB --- BMPR1A/BMPR1B/ACVR1
- SMAD1/SMAD5/SMAD9 -> SMAD4
- GREM1 -| BMP2 group (BMP2, BMP4, BMP5, BMP6, BMP7, BMP8B, BMP8A, GDF5, GDF6, GDF7, AMH)
- BMP2 group -> BMPR2/AMHR2
- NBL1 -| BMP2 group
- CHRD -| BMP2 group
- BMP2/BMP4 -> BMPR1A/BMPR1B/ACVR1
- NOG -| BMP2 group
- BAMBI -| BMPR1A/BMPR1B/ACVR1
- the complex of SMAD4 + SMAD1/SMAD5/SMAD9 => ID1 group (ID1, ID2, ID3, ID4)
- MAPK3/MAPK1/122447261 [ERK] -| SMAD1/SMAD5/SMAD9; SMAD2/SMAD3
- SMAD2/SMAD3 -> SMAD4
- THBS1 -| LTBP1
- LTBP1 -| TGFB1/TGFB2/TGFB3
- TGFB1/TGFB2/TGFB3 -> TGFBR2
- TGFBR2 -> RHOA; PPP2R1B group (PPP2R1B, PPP2R1A, PPP2CA, PPP2CB, 122435910 [PPP2R1])
- PPP2R1B group -> RPS6KB2/RPS6KB1 (dephosphorylation)
- RHOA -> ROCK1
- 122427763 [DCN] -| TGFB1/TGFB2/TGFB3
- IFNG -> SMAD6/SMAD7 (indirect effect)
- SMAD6/SMAD7 -| SMAD2/SMAD3; SMAD1/SMAD5/SMAD9
- SMAD6/SMAD7 --- SMURF2/SMURF1
- SMURF2/SMURF1 -| the complex of TGFBR2 + TGFBR1
- TNF -> SMAD6/SMAD7 (indirect effect)
- BAMBI -| TGFBR1
- TGFBR1 -> SMAD2/SMAD3 (phosphorylation)
- ZFYVE9/122439581 [MADHIP] -+- SMAD2/SMAD3
- the complex of SMAD4 + SMAD2/SMAD3 -> the complex of TFDP1 + E2F4/E2F5 + RBL1
- the complex of TFDP1 + E2F4/E2F5 + RBL1 =| MYC
- MYC -| CDKN2B
- the complex of SKP1/122450567 [SKP1]/122420769 [SKP1] + CUL1/122437764 [CUL1] + RBX1/122426581 [RBX1]/122445122 [RBX1] -| SMAD2/SMAD3
- FMOD -| TGFB1/TGFB2/TGFB3
- TGIF1/TGIF2 -| SMAD2/SMAD3
- the complex of SP1 + EP300/CREBBP => CDKN2B
- FST -| INHBA group (INHBA, INHBB, INHBC, INHBE)
- INHBA group -> ACVR2A/ACVR2B
- INHBA group -| TGFB1/TGFB2/TGFB3; NODAL
- NODAL -> ACVR2A/ACVR2B
- 122452229 [LEFTY]/122451837 [LEFTY] -| TGFB1/TGFB2/TGFB3; NODAL
- BAMBI -| ACVR1/ACVR1B
- ACVR1/ACVR1B -> SMAD2/SMAD3 (phosphorylation)
- ACVR1B/ACVR1C -> SMAD2/SMAD3 (phosphorylation)
- the complex of SMAD4 + SMAD2/SMAD3 => PITX2

[Genes]
- CHRD (122444850): chordin isoform X1 [K04657]
- NOG (122451040): noggin [K04658]
- NBL1 (122426037): neuroblastoma suppressor of tumorigenicity 1 isoform X1 [K19558]
- GREM1 (122443344): gremlin-1 isoform X1 [K23318]
- THBS1 (122443364): thrombospondin-1 isoform X1 [K16857]
- 122427763: decorin [K04660]
- FMOD (122451798): fibromodulin [K08121]
- 122452229: left-right determination factor 2-like [K04668]
- 122451837: left-right determination factor 2-like [K04668]
- FST (122454515): follistatin isoform X1 [K04661]
- BMP2 (122448237): bone morphogenetic protein 2 [K21283]
- BMP4 (122443659): bone morphogenetic protein 4 isoform X1 [K04662]
- BMP6 (122429664): bone morphogenetic protein 6 isoform X1 [K16620]
- INHBB (122453889): inhibin beta B chain [K22687]
- BMP5 (122429835): bone morphogenetic protein 5 [K04663]
- BMP7 (122448667): bone morphogenetic protein 7 [K16621]
- BMP8B (122437173): bone morphogenetic protein 8B [K16622]
- BMP8A (122437180): bone morphogenetic protein 8A [K16622]
- GDF5 (122447965): growth/differentiation factor 5 [K04664]
- GDF6 (122451500): growth/differentiation factor 6 [K20012]
- GDF7 (122442026): growth/differentiation factor 7 isoform X1 [K20013]
- AMH (122440168): muellerian-inhibiting factor isoform X1 [K04665]
- THSD4 (122443113): thrombospondin type-1 domain-containing protein 4 isoform X1 [K23377]
- FBN1 (122444302): fibrillin-1 [K06825]
- LTBP1 (122441551): latent-transforming growth factor beta-binding protein 1 isoform X1 [K19559]
- TGFB1 (122420314): transforming growth factor beta-1 proprotein [K13375]
- TGFB2 (122452400): transforming growth factor beta-2 proprotein isoform X1 [K13376]
- TGFB3 (122443885): transforming growth factor beta-3 proprotein [K13377]
- INHBA (122438550): inhibin beta A chain [K04667]
- INHBC (122427776): inhibin beta C chain [K22688]
- INHBE (122427500): inhibin beta E chain [K22689]
- NODAL (122446262): nodal homolog [K04666]
- NEO1 (122443132): neogenin isoform X1 [K06766]
- HJV (122433888): hemojuvelin isoform X1 [K23100]
- BMPR1A (122446247): bone morphogenetic protein receptor type-1A [K04673; EC 2.7.11.30]
- BMPR1B (122422280): bone morphogenetic protein receptor type-1B isoform X1 [K13578; EC 2.7.11.30]
- ACVR1 (122453976): activin receptor type-1 [K04675; EC 2.7.11.30]
- BMPR2 (122426765): bone morphogenetic protein receptor type-2 [K04671; EC 2.7.11.30]
- ACVR2A (122453864): activin receptor type-2A [K04670; EC 2.7.11.30]
- RGMA (122455261): repulsive guidance molecule A [K23096]
- RGMB (122439503): repulsive guidance molecule B [K06847]
- AMHR2 (122427639): anti-Muellerian hormone type-2 receptor isoform X1 [K04672; EC 2.7.11.30]
- TGFBR1 (122453210): TGF-beta receptor type-1 isoform X1 [K04674; EC 2.7.11.30]
- TGFBR2 (122424266): TGF-beta receptor type-2 [K04388; EC 2.7.11.30]
- ACVR1B (122427222): activin receptor type-1B [K13567; EC 2.7.11.30]
- ACVR2B (122424487): activin receptor type-2B isoform X1 [K13596; EC 2.7.11.30]
- ACVR1C (122453842): activin receptor type-1C isoform X1 [K13568; EC 2.7.11.30]
- BAMBI (122448385): BMP and activin membrane-bound inhibitor homolog [K10162]
- SMAD1 (122451988): mothers against decapentaplegic homolog 1 [K04676]
- SMAD5 (122439891): mothers against decapentaplegic homolog 5 [K16790]
- SMAD9 (122447066): mothers against decapentaplegic homolog 9 [K16791]
- SMAD2 (122425874): mothers against decapentaplegic homolog 2 [K04500]
- SMAD3 (122443073): mothers against decapentaplegic homolog 3 [K23605]
- SMAD4 (122425381): mothers against decapentaplegic homolog 4 [K04501]
- SMAD6 (122443067): mothers against decapentaplegic homolog 6 [K04677]
- SMAD7 (122425528): mothers against decapentaplegic homolog 7 isoform X1 [K19631]
- SMURF2 (122439424): E3 ubiquitin-protein ligase SMURF2 [K04678; EC 2.3.2.26]
- SMURF1 (122432856): E3 ubiquitin-protein ligase SMURF1 isoform X1 [K04678; EC 2.3.2.26]
- 122439581: zinc finger FYVE domain-containing protein 16-like isoform X1 [K04679]
- ZFYVE9 (122436975): zinc finger FYVE domain-containing protein 9 isoform X1 [K04679]
- HAMP (122421477): hepcidin [K23106]
- ID1 (122448668): DNA-binding protein inhibitor ID-1 [K04680]
- ID2 (122442095): DNA-binding protein inhibitor ID-2 [K17693]
- ID3 (122426627): DNA-binding protein inhibitor ID-3 [K17694]
- ID4 (122429839): DNA-binding protein inhibitor ID-4 [K17695]
- RBL1 (122447910): retinoblastoma-like protein 1 isoform X1 [K04681]
- E2F4 (122421728): transcription factor E2F4 isoform X1 [K04682]
- E2F5 (122451088): transcription factor E2F5 [K04682]
- TFDP1 (122447349): transcription factor Dp-1 isoform X1 [K04683]
- EP300 (122423237): histone acetyltransferase p300 isoform X1 [K04498; EC 2.3.1.48]
- CREBBP (122432734): CREB-binding protein [K04498; EC 2.3.1.48]
- SP1 (122427132): transcription factor Sp1 isoform X1 [K04684]
- TGIF1 (122425689): homeobox protein TGIF1 isoform X1 [K19383]
- TGIF2 (122447923): homeobox protein TGIF2 [K19553]
- MYC (122451212): myc proto-oncogene protein [K04377]
- CDKN2B (122452872): cyclin-dependent kinase 4 inhibitor B [K04685]
- PITX2 (122422297): pituitary homeobox 2 isoform X1 [K04686]
- RBX1 (122423474): E3 ubiquitin-protein ligase RBX1 isoform X1 [K03868; EC 2.3.2.32]
- 122426581: E3 ubiquitin-protein ligase RBX1-like [K03868; EC 2.3.2.32]
- 122445122: E3 ubiquitin-protein ligase RBX1-like [K03868; EC 2.3.2.32]
- CUL1 (122438828): cullin-1 [K03347]
- 122437764: cullin-1-like [K03347]
- SKP1 (122439920): S-phase kinase-associated protein 1 [K03094]
- 122450567: S-phase kinase-associated protein 1-like [K03094]
- 122420769: S-phase kinase-associated protein 1-like [K03094]
- 122447261: mitogen-activated protein kinase 1-like [K04371; EC 2.7.11.24]
- MAPK3 (122433033): mitogen-activated protein kinase 3 [K04371; EC 2.7.11.24]
- MAPK1 (122455309): mitogen-activated protein kinase 1 [K04371; EC 2.7.11.24]
- IFNG (122427438): interferon gamma [K04687]
- TNF (122430072): tumor necrosis factor [K03156]
- RHOA (122424963): transforming protein RhoA [K04513]
- ROCK1 (122425883): rho-associated protein kinase 1 isoform X1 [K04514; EC 2.7.11.39]
- PPP2R1B (122450320): serine/threonine-protein phosphatase 2A 65 kDa regulatory subunit A beta isoform isoform X1 [K03456]
- 122435910: serine/threonine-protein phosphatase 2A 65 kDa regulatory subunit A alpha isoform-like [K03456]
- PPP2R1A (122420615): serine/threonine-protein phosphatase 2A 65 kDa regulatory subunit A alpha isoform isoform X1 [K03456]
- PPP2CA (122439917): serine/threonine-protein phosphatase 2A catalytic subunit alpha isoform [K04382; EC 3.1.3.16]
- PPP2CB (122432467): serine/threonine-protein phosphatase 2A catalytic subunit beta isoform isoform X1 [K04382; EC 3.1.3.16]
- RPS6KB2 (122430962): ribosomal protein S6 kinase beta-2 isoform X1 [K04688; EC 2.7.11.1]
- RPS6KB1 (122450141): ribosomal protein S6 kinase beta-1 isoform X1 [K04688; EC 2.7.11.1]
